UDP-N-acetyl-alpha-D-glucosamine biosynthesis in Acidobacterium capsulatum ATCC 51196

Class: Nucleotide-sugar biosynthesis. Proteins placed by automatic annotation (unreviewed entries).

Sub-pathway: UDP-N-acetyl-alpha-D-glucosamine from N-acetyl-alpha-D-glucosamine 1-phosphate
Step 1 of 1: UDP-N-acetylglucosamine diphosphorylase (EC 2.7.7.23); glucosamine-1-phosphate N-acetyltransferase (EC 2.3.1.157). Genes: glmU (ACP_1049, C1F422)
  N-acetyl-alpha-D-glucosamine 1-phosphate + UTP + H(+) = UDP-N-acetyl-alpha-D-glucosamine + diphosphate [RHEA:13509]
  alpha-D-glucosamine 1-phosphate + acetyl-CoA = N-acetyl-alpha-D-glucosamine 1-phosphate + CoA + H(+) [RHEA:13725]
